A KEGG organism pathway
Organism: Fusarium graminearum (Eukaryotes > Fungi > Ascomycetes > Sordariomycetes)
Projected from a reference pathway through KEGG orthologs, so not all of it need apply to this organism.

[Reaction sequence 1]
(1) trans,trans-Farnesyl diphosphate => Presqualene diphosphate. 2 trans,trans-Farnesyl diphosphate <=> Diphosphate + Presqualene diphosphate (R00702, EC 2.5.1.21). Catalysed by farnesyl-diphosphate farnesyltransferase: FGSG_09381.
(2) Presqualene diphosphate => Squalene. Presqualene diphosphate + NADPH + H+ <=> Diphosphate + Squalene + NADP+ (R02872, EC 2.5.1.21). Catalysed by farnesyl-diphosphate farnesyltransferase: FGSG_09381.
(3) Squalene => (S)-2,3-Epoxysqualene. Squalene + Oxygen + [Reduced NADPH---hemoprotein reductase] <=> (S)-2,3-Epoxysqualene + [Oxidized NADPH---hemoprotein reductase] + H2O (R02874, EC 1.14.14.17). Catalysed by squalene monooxygenase: FGSG_06215.
(4) (S)-2,3-Epoxysqualene <=> Lanosterol (R03199, EC 5.4.99.7). Catalysed by lanosterol synthase: FGSG_05950.
(5) Lanosterol => 4,4-Dimethyl-5alpha-cholesta-8,14,24-trien-3beta-ol. Lanosterol + 3 [Reduced NADPH---hemoprotein reductase] + 3 Oxygen <=> 4,4-Dimethyl-5alpha-cholesta-8,14,24-trien-3beta-ol + Formate + 3 [Oxidized NADPH---hemoprotein reductase] + 4 H2O (R05640, EC 1.14.14.154). Catalysed by sterol 14alpha-demethylase: FGSG_01000, FGSG_04092, FGSG_11024.
(6) 4,4-Dimethyl-5alpha-cholesta-8,14,24-trien-3beta-ol => 14-Demethyllanosterol. 14-Demethyllanosterol + NADP+ <=> 4,4-Dimethyl-5alpha-cholesta-8,14,24-trien-3beta-ol + NADPH + H+ (R05639, EC 1.3.1.70). Catalysed by Delta14-sterol reductase: FGSG_02346, FGSG_06606.
(7) 14-Demethyllanosterol => 4alpha-Methylzymosterol-4-carboxylate. 14-Demethyllanosterol + 6 Ferrocytochrome b5 + 3 Oxygen + 6 H+ <=> 4alpha-Methylzymosterol-4-carboxylate + 6 Ferricytochrome b5 + 4 H2O (R07509, EC 1.14.18.9). Catalysed by methylsterol monooxygenase: FGSG_09830.
(8) 4alpha-Methylzymosterol-4-carboxylate => 3-Keto-4-methylzymosterol. 4alpha-Methylzymosterol-4-carboxylate + NADP+ <=> 3-Keto-4-methylzymosterol + NADPH + H+ + CO2 (R07494, EC 1.1.1.170). Catalysed by sterol-4alpha-carboxylate 3-dehydrogenase (decarboxylating): FGSG_01203, FGSG_11714.
(9) 3-Keto-4-methylzymosterol => 4alpha-Methylzymosterol. 3-Keto-4-methylzymosterol + NADPH + H+ <=> 4alpha-Methylzymosterol + NADP+ (R07495, EC 1.1.1.270). Catalysed by 3-keto steroid reductase: FGSG_13596.
(10) 4alpha-Methylzymosterol => 4alpha-Carboxy-5alpha-cholesta-8,24-dien-3beta-ol. 4alpha-Methylzymosterol + 6 Ferrocytochrome b5 + 3 Oxygen + 6 H+ <=> 4alpha-Carboxy-5alpha-cholesta-8,24-dien-3beta-ol + 6 Ferricytochrome b5 + 4 H2O (R12403, EC 1.14.18.9). Catalysed by methylsterol monooxygenase: FGSG_09830.
(11) 4alpha-Carboxy-5alpha-cholesta-8,24-dien-3beta-ol => Zymosterone. 4alpha-Carboxy-5alpha-cholesta-8,24-dien-3beta-ol + NADP+ <=> Zymosterone + NADPH + H+ + CO2 (R12404, EC 1.1.1.170). Catalysed by sterol-4alpha-carboxylate 3-dehydrogenase (decarboxylating): FGSG_01203, FGSG_11714.
(12) Zymosterone => Zymosterol. Zymosterone + NADPH + H+ <=> Zymosterol + NADP+ (R12405, EC 1.1.1.270). Catalysed by 3-keto steroid reductase: FGSG_13596.
(13) Zymosterol => Fecosterol. S-Adenosyl-L-methionine + Zymosterol <=> S-Adenosyl-L-homocysteine + Fecosterol (R04427, EC 2.1.1.41). Catalysed by sterol 24-C-methyltransferase: FGSG_02783, FGSG_05740.
(14) Fecosterol <=> Episterol (R07497). Catalysed by C-8 sterol isomerase: FGSG_07315.
(15) Episterol => 5-Dehydroepisterol. Episterol + 2 Ferrocytochrome b5 + Oxygen + 2 H+ <=> 5-Dehydroepisterol + 2 Ferricytochrome b5 + 2 H2O (R07491, EC 1.14.19.20). Catalysed by Delta7-sterol 5-desaturase: FGSG_02502, FGSG_04994.
(16) 5-Dehydroepisterol => Ergosta-5,7,22,24(28)-tetraen-3beta-ol. 5-Dehydroepisterol + NADPH + H+ + Oxygen <=> Ergosta-5,7,22,24(28)-tetraen-3beta-ol + NADP+ + 2 H2O (R07506, EC 1.14.19.41). Catalysed by sterol 22-desaturase: FGSG_01959, FGSG_03686.
(17) Ergosta-5,7,22,24(28)-tetraen-3beta-ol => Ergosterol. Ergosterol + NADP+ <=> Ergosta-5,7,22,24(28)-tetraen-3beta-ol + NADPH + H+ (R05641, EC 1.3.1.71). Catalysed by Delta24(24(1))-sterol reductase: FGSG_10003.
(18) Ergosterol => Vitamin D2. Ergosterol + hn <=> Vitamin D2 (R03677). Non-enzymatic.

[Reaction sequence 2]
(1) trans,trans-Farnesyl diphosphate => Presqualene diphosphate. Reaction R00702 (FGSG_09381), as in step 1 of reaction sequence 1.
(2) Presqualene diphosphate => Squalene. Reaction R02872 (FGSG_09381), as in step 2 of reaction sequence 1.
(3) Squalene => (S)-2,3-Epoxysqualene. Reaction R02874 (FGSG_06215), as in step 3 of reaction sequence 1.
(4) (S)-2,3-Epoxysqualene => Lanosterol. Reaction R03199 (FGSG_05950), as in step 4 of reaction sequence 1.
(5) Lanosterol => 4,4-Dimethyl-5alpha-cholesta-8,14,24-trien-3beta-ol. Reaction R05640 (FGSG_01000, FGSG_04092, FGSG_11024), as in step 5 of reaction sequence 1.
(6) 4,4-Dimethyl-5alpha-cholesta-8,14,24-trien-3beta-ol => 14-Demethyllanosterol. Reaction R05639 (FGSG_02346, FGSG_06606), as in step 6 of reaction sequence 1.
(7) 14-Demethyllanosterol => 4alpha-Methylzymosterol-4-carboxylate. Reaction R07509 (FGSG_09830), as in step 7 of reaction sequence 1.
(8) 4alpha-Methylzymosterol-4-carboxylate => 3-Keto-4-methylzymosterol. Reaction R07494 (FGSG_01203, FGSG_11714), as in step 8 of reaction sequence 1.
(9) 3-Keto-4-methylzymosterol => 4alpha-Methylzymosterol. Reaction R07495 (FGSG_13596), as in step 9 of reaction sequence 1.
(10) 4alpha-Methylzymosterol => 4alpha-Carboxy-5alpha-cholesta-8,24-dien-3beta-ol. Reaction R12403 (FGSG_09830), as in step 10 of reaction sequence 1.
(11) 4alpha-Carboxy-5alpha-cholesta-8,24-dien-3beta-ol => Zymosterone. Reaction R12404 (FGSG_01203, FGSG_11714), as in step 11 of reaction sequence 1.
(12) Zymosterone => Zymosterol. Reaction R12405 (FGSG_13596), as in step 12 of reaction sequence 1.
(13) Zymosterol <=> 5alpha-Cholest-8-en-3beta-ol. Zymosterol + NADPH + H+ <=> 5alpha-Cholest-8-en-3beta-ol + NADP+ (R07498, EC 1.3.1.72). Catalysed by Delta24-sterol reductase: FGSG_03444, FGSG_05921, FGSG_09265.
(14) 5alpha-Cholest-8-en-3beta-ol => Lathosterol. Lathosterol <=> 5alpha-Cholest-8-en-3beta-ol (R03353, EC 5.3.3.5). Catalysed by cholestenol Delta-isomerase: FGSG_12748, FGSG_13888.
(15) Lathosterol => 7-Dehydrocholesterol. Lathosterol + 2 Ferrocytochrome b5 + Oxygen + 2 H+ <=> 7-Dehydrocholesterol + 2 Ferricytochrome b5 + 2 H2O (R07215, EC 1.14.19.20). Catalysed by Delta7-sterol 5-desaturase: FGSG_02502, FGSG_04994.
(16) 7-Dehydrocholesterol => Cholesterol. Cholesterol + NAD+ <=> 7-Dehydrocholesterol + NADH + H+ (R01451, EC 1.3.1.21). Catalysed by 7-dehydrocholesterol reductase: FGSG_03443. Alternatively: Cholesterol + NADP+ <=> 7-Dehydrocholesterol + NADPH + H+ (R01456, EC 1.3.1.21). Catalysed by 7-dehydrocholesterol reductase: FGSG_03443.

[Further reactions]
  Cycloartenol => 24-Methylidenecycloartanol. Cycloartenol + S-Adenosyl-L-methionine <=> 24-Methylidenecycloartanol + S-Adenosyl-L-homocysteine (R07481, EC 2.1.1.41). Catalysed by sterol 24-C-methyltransferase: FGSG_02783, FGSG_05740.
  Obtusifoliol => 4alpha-Methyl-5alpha-ergosta-8,14,24(28)-trien-3beta-ol. Obtusifoliol + 3 [Reduced NADPH---hemoprotein reductase] + 3 Oxygen <=> 4alpha-Methyl-5alpha-ergosta-8,14,24(28)-trien-3beta-ol + Formate + 3 [Oxidized NADPH---hemoprotein reductase] + 4 H2O (R05731, EC 1.14.14.154). Catalysed by sterol 14alpha-demethylase: FGSG_01000, FGSG_04092, FGSG_11024.
  4alpha-Methyl-5alpha-ergosta-8,14,24(28)-trien-3beta-ol => 4alpha-Methylfecosterol. 4alpha-Methyl-5alpha-ergosta-8,14,24(28)-trien-3beta-ol + NADPH + H+ <=> 4alpha-Methylfecosterol + NADP+ (R07483, EC 1.3.1.70). Catalysed by Delta14-sterol reductase: FGSG_02346, FGSG_06606.
  4alpha-Methylfecosterol <=> 24-Methylenelophenol (R07484, EC 5.3.3.5). Catalysed by cholestenol Delta-isomerase: FGSG_12748, FGSG_13888.
  Delta7-Avenasterol => 5-Dehydroavenasterol. Delta7-Avenasterol + 2 Ferrocytochrome b5 + Oxygen + 2 H+ <=> 5-Dehydroavenasterol + 2 Ferricytochrome b5 + 2 H2O (R07486, EC 1.14.19.20). Catalysed by Delta7-sterol 5-desaturase: FGSG_02502, FGSG_04994.
  5-Dehydroavenasterol <=> Isofucosterol (R07487, EC 1.3.1.21). Catalysed by 7-dehydrocholesterol reductase: FGSG_03443.
  Isofucosterol => beta-Sitosterol. Isofucosterol + NADPH + H+ <=> beta-Sitosterol + NADP+ (R07488, EC 1.3.1.-). Catalysed by Delta24-sterol reductase: FGSG_03444, FGSG_05921, FGSG_09265.
  5-Dehydroepisterol <=> 24-Methylenecholesterol (R07492, EC 1.3.1.21). Catalysed by 7-dehydrocholesterol reductase: FGSG_03443.
  24-Methylenecholesterol => Campesterol. 24-Methylenecholesterol + NADPH + H+ <=> Campesterol + NADP+ (R07493, EC 1.3.1.-). Catalysed by Delta24-sterol reductase: FGSG_03444, FGSG_05921, FGSG_09265.
  Episterol => 5,7,24(28)-Ergostatrienol. Episterol + 2 Ferrocytochrome b5 + Oxygen + 2 H+ <=> 5,7,24(28)-Ergostatrienol + 2 Ferricytochrome b5 + 2 H2O (R07505). Catalysed by Delta7-sterol 5-desaturase: FGSG_02502, FGSG_04994.
  24-Methylenecholesterol => 24-epi-Campesterol. 24-Methylenecholesterol + NADPH + H+ <=> 24-epi-Campesterol + NADP+ (R11096, EC 1.3.1.-). Catalysed by Delta24-sterol reductase: FGSG_03444, FGSG_05921, FGSG_09265.
  Lanosterol <=> 24,25-Dihydrolanosterol. Lanosterol + NADPH + H+ <=> 24,25-Dihydrolanosterol + NADP+ (R03689, EC 1.3.1.72). Catalysed by Delta24-sterol reductase: FGSG_03444, FGSG_05921, FGSG_09265.
  Lanosterol => 4,4-Dimethyl-5alpha-cholesta-8,14,24-trien-3beta-ol. Lanosterol + 6 Reduced ferredoxin + 6 H+ + 3 Oxygen <=> 4,4-Dimethyl-5alpha-cholesta-8,14,24-trien-3beta-ol + Formate + 6 Oxidized ferredoxin + 4 H2O (R12323, EC 1.14.15.36). Catalysed by sterol 14alpha-demethylase: FGSG_01000, FGSG_04092, FGSG_11024.
  14-Demethyllanosterol <=> 4,4-Dimethyl-5alpha-cholesta-8-en-3beta-ol. 14-Demethyllanosterol + NADPH + H+ <=> 4,4-Dimethyl-5alpha-cholesta-8-en-3beta-ol + NADP+ (R07499, EC 1.3.1.72). Catalysed by Delta24-sterol reductase: FGSG_03444, FGSG_05921, FGSG_09265.
  Zymosterol <=> 5alpha-Cholesta-7,24-dien-3beta-ol (R04804, EC 5.3.3.5). Catalysed by cholestenol Delta-isomerase: FGSG_12748, FGSG_13888.
  7-Dehydrodesmosterol <=> 7-Dehydrocholesterol. 7-Dehydrodesmosterol + NADPH + H+ <=> 7-Dehydrocholesterol + NADP+ (R07507, EC 1.3.1.72). Catalysed by Delta24-sterol reductase: FGSG_03444, FGSG_05921, FGSG_09265.
  Lathosterol <=> 5alpha-Cholesta-7,24-dien-3beta-ol. Lathosterol + NADP+ <=> 5alpha-Cholesta-7,24-dien-3beta-ol + NADPH + H+ (R05703, EC 1.3.1.72). Catalysed by Delta24-sterol reductase: FGSG_03444, FGSG_05921, FGSG_09265.
  Cholesterol <=> Desmosterol. Cholesterol + NADP+ <=> Desmosterol + H+ + NADPH (R01457, EC 1.3.1.72). Catalysed by Delta24-sterol reductase: FGSG_03444, FGSG_05921, FGSG_09265.
  Cholesterol <=> Cholesterol ester. Acyl-CoA + Cholesterol <=> CoA + Cholesterol ester (R01461, EC 2.3.1.26). Catalysed by sterol O-acyltransferase: FGSG_02016, FGSG_09863.
  Cholesterol ester => Cholesterol. Cholesterol ester + H2O <=> Cholesterol + Fatty acid (R01462, EC 3.1.1.13). Catalysed by lysosomal acid lipase/cholesteryl ester hydrolase: FGSG_08571; TAG lipase / steryl ester hydrolase / phospholipase A2 / LPA acyltransferase: FGSG_07555.

The pathway described above: Steroid biosynthesis - Fusarium graminearum
KEGG pathway fgr00100
Class: Metabolism > Lipid metabolism

[Modules complete in this genome]
  Ergocalciferol biosynthesis, FPP => ergosterol/ergocalciferol (M00102)
